A KEGG organism pathway
Organism: Brucella sp. 2002734562 (Prokaryotes > Bacteria > Alphaproteobacteria > Brucella)
Genes are placed on KEGG's reference pathway by orthology. The organism may not use every step.

## Reaction sequence 1
(1) 5-Phospho-alpha-D-ribose 1-diphosphate <=> 1-(5-Phospho-D-ribosyl)-ATP. 1-(5-Phospho-D-ribosyl)-ATP + Diphosphate <=> ATP + 5-Phospho-alpha-D-ribose 1-diphosphate (R01071, EC 2.4.2.17). Catalysed by ATP phosphoribosyltransferase: hisG (BFS01_11275); ATP phosphoribosyltransferase regulatory subunit: hisZ (BFS01_11270).
(2) 1-(5-Phospho-D-ribosyl)-ATP => Phosphoribosyl-AMP. 1-(5-Phospho-D-ribosyl)-ATP + H2O <=> Phosphoribosyl-AMP + Diphosphate (R04035, EC 3.6.1.31). Catalysed by phosphoribosyl-ATP pyrophosphohydrolase: BFS01_09940.
(3) Phosphoribosyl-AMP => 5-(5-Phospho-D-ribosylaminoformimino)-1-(5-phosphoribosyl)-imidazole-4-carboxamide. Phosphoribosyl-AMP + H2O <=> 5-(5-Phospho-D-ribosylaminoformimino)-1-(5-phosphoribosyl)-imidazole-4-carboxamide (R04037, EC 3.5.4.19). Catalysed by phosphoribosyl-AMP cyclohydrolase: BFS01_05225.
(4) 5-(5-Phospho-D-ribosylaminoformimino)-1-(5-phosphoribosyl)-imidazole-4-carboxamide <=> N-(5'-Phospho-D-1'-ribulosylformimino)-5-amino-1-(5''-phospho-D-ribosyl)-4-imidazolecarboxamide (R04640, EC 5.3.1.16). Catalysed by phosphoribosylformimino-5-aminoimidazole carboxamide ribotide isomerase: BFS01_09930.
(5) N-(5'-Phospho-D-1'-ribulosylformimino)-5-amino-1-(5''-phospho-D-ribosyl)-4-imidazolecarboxamide => D-erythro-1-(Imidazol-4-yl)glycerol 3-phosphate. N-(5'-Phospho-D-1'-ribulosylformimino)-5-amino-1-(5''-phospho-D-ribosyl)-4-imidazolecarboxamide + L-Glutamine <=> D-erythro-1-(Imidazol-4-yl)glycerol 3-phosphate + 1-(5'-Phosphoribosyl)-5-amino-4-imidazolecarboxamide + L-Glutamate (R04558, EC 4.3.2.10). Catalysed by imidazole glycerol-phosphate synthase subunit HisF: BFS01_09935; imidazole glycerol-phosphate synthase subunit HisH: BFS01_09925.
(6) D-erythro-1-(Imidazol-4-yl)glycerol 3-phosphate => 3-(Imidazol-4-yl)-2-oxopropyl phosphate. D-erythro-1-(Imidazol-4-yl)glycerol 3-phosphate <=> 3-(Imidazol-4-yl)-2-oxopropyl phosphate + H2O (R03457, EC 4.2.1.19). Catalysed by imidazoleglycerol-phosphate dehydratase: BFS01_09915.
(7) 3-(Imidazol-4-yl)-2-oxopropyl phosphate <=> L-Histidinol phosphate. L-Histidinol phosphate + 2-Oxoglutarate <=> 3-(Imidazol-4-yl)-2-oxopropyl phosphate + L-Glutamate (R03243, EC 2.6.1.9). Catalysed by histidinol-phosphate aminotransferase: BFS01_03130, BFS01_09470.
(8) L-Histidinol phosphate => L-Histidinol. L-Histidinol phosphate + H2O <=> L-Histidinol + Orthophosphate (R03013, EC 3.1.3.15). Catalysed by histidinol-phosphatase: BFS01_10630.
(9) L-Histidinol => L-Histidinal. L-Histidinol + NAD+ <=> L-Histidinal + NADH + H+ (R03012, EC 1.1.1.23). Catalysed by histidinol dehydrogenase: BFS01_01355.
(10) L-Histidinal => L-Histidine. L-Histidinal + H2O + NAD+ <=> L-Histidine + NADH + H+ (R01163, EC 1.1.1.23). Catalysed by histidinol dehydrogenase: BFS01_01355.

## Reaction sequence 2
(1) L-Histidine => Urocanate. L-Histidine <=> Urocanate + Ammonia (R01168, EC 4.3.1.3). Catalysed by histidine ammonia-lyase: BFS01_11865.
(2) Urocanate => 4-Imidazolone-5-propanoate. 4-Imidazolone-5-propanoate <=> Urocanate + H2O (R02914, EC 4.2.1.49). Catalysed by urocanate hydratase: BFS01_11855.
(3) 4-Imidazolone-5-propanoate => N-Formimino-L-glutamate. 4-Imidazolone-5-propanoate + H2O <=> N-Formimino-L-glutamate (R02288, EC 3.5.2.7). Catalysed by imidazolonepropionase: BFS01_11870.
(4) N-Formimino-L-glutamate => N-Formyl-L-glutamate. N-Formimino-L-glutamate + H2O <=> N-Formyl-L-glutamate + Ammonia (R02286, EC 3.5.3.13). Catalysed by formimidoylglutamate deiminase: BFS01_11875.
(5) N-Formyl-L-glutamate => L-Glutamate. N-Formyl-L-glutamate + H2O <=> Formate + L-Glutamate (R00525, EC 3.5.1.68). Catalysed by N-formylglutamate deformylase: BFS01_11860.

## Further reactions
- L-Glutamate + L-Cysteine => gamma-L-Glutamyl-L-cysteine. ATP + L-Glutamate + L-Cysteine <=> ADP + Orthophosphate + gamma-L-Glutamyl-L-cysteine (R00894, EC 6.3.2.2). Catalysed by glutamate---cysteine ligase: BFS01_12670.
- Imidazole-4-acetaldehyde => Imidazole-4-acetate. Imidazole-4-acetaldehyde + NAD+ + H2O <=> Imidazole-4-acetate + NADH + H+ (R04065, EC 1.2.1.3). Catalysed by aldehyde dehydrogenase (NAD+): BFS01_13075, BFS01_14965.

The pathway described above: Histidine metabolism - Brucella sp. 2002734562
KEGG pathway bru00340
Class: Metabolism > Amino acid metabolism

## Modules complete in this genome
- Histidine biosynthesis, PRPP => histidine (M00026)
- Histidine degradation, histidine => N-formiminoglutamate => glutamate (M00045)
